Citrate cycle (TCA cycle) - Drosophila pseudoobscura
KEGG pathway dpo00020
Organism: Drosophila pseudoobscura (Eukaryotes > Animals > Insects > Diptera)
Genes are placed on KEGG's reference pathway by orthology. The organism may not use every step.
Class: Metabolism > Carbohydrate metabolism

[Citrate cycle (TCA cycle, Krebs cycle) (module M00009, complete in this genome)]
1) Acetyl-CoA + Oxaloacetate <=> Citrate. Citrate + CoA <=> Acetyl-CoA + H2O + Oxaloacetate (R00351, EC 2.3.3.1). Catalysed by citrate synthase: kdn (4815860), 6897659.
2) Citrate <=> Isocitrate. Citrate <=> cis-Aconitate + H2O (R01325, EC 4.2.1.3). Catalysed by aconitate hydratase: Irp-1A (4800939), Irp-1B (4801022), mAcon2 (4803127), mAcon1 (4818181). Then: Isocitrate <=> cis-Aconitate + H2O (R01900, EC 4.2.1.3). Catalysed by aconitate hydratase: Irp-1A, Irp-1B, mAcon2, mAcon1. Alternatively: Citrate <=> Isocitrate (R01324, EC 4.2.1.3). Catalysed by aconitate hydratase: Irp-1A, Irp-1B, mAcon2, mAcon1.
3) Isocitrate => 2-Oxoglutarate. Isocitrate + NADP+ <=> Oxalosuccinate + NADPH + H+ (R01899, EC 1.1.1.42). Catalysed by isocitrate dehydrogenase: Idh (4813939). Then: Oxalosuccinate <=> 2-Oxoglutarate + CO2 (R00268, EC 1.1.1.42). Catalysed by isocitrate dehydrogenase: Idh. Alternatively: Isocitrate + NADP+ <=> 2-Oxoglutarate + CO2 + NADPH + H+ (R00267, EC 1.1.1.42). Catalysed by isocitrate dehydrogenase: Idh. Alternatively: Isocitrate + NAD+ <=> 2-Oxoglutarate + CO2 + NADH + H+ (R00709, EC 1.1.1.41). Catalysed by isocitrate dehydrogenase (NAD+): Idh3b (4800990), Idh3g (4802668), 4805604, 4812701, Idh3a (4815596), 6898253.
4) 2-Oxoglutarate + Enzyme N6-(lipoyl)lysine => [Dihydrolipoyllysine-residue succinyltransferase] S-succinyldihydrolipoyllysine. 2-Oxoglutarate + Thiamin diphosphate <=> 3-Carboxy-1-hydroxypropyl-ThPP + CO2 (R00621, EC 1.2.4.2). Catalysed by 2-oxoglutarate dehydrogenase E1 component: Ogdh (4812097), 4812389. Then: 3-Carboxy-1-hydroxypropyl-ThPP + Enzyme N6-(lipoyl)lysine <=> [Dihydrolipoyllysine-residue succinyltransferase] S-succinyldihydrolipoyllysine + Thiamin diphosphate (R03316, EC 1.2.4.2). Catalysed by 2-oxoglutarate dehydrogenase E1 component: Ogdh, 4812389. Alternatively: 2-Oxoglutarate + Enzyme N6-(lipoyl)lysine <=> [Dihydrolipoyllysine-residue succinyltransferase] S-succinyldihydrolipoyllysine + CO2 (R01700, EC 1.2.4.2). Catalysed by 2-oxoglutarate dehydrogenase E1 component: Ogdh, 4812389.
5) [Dihydrolipoyllysine-residue succinyltransferase] S-succinyldihydrolipoyllysine <=> Succinyl-CoA + Enzyme N6-(dihydrolipoyl)lysine. Succinyl-CoA + Enzyme N6-(dihydrolipoyl)lysine <=> CoA + [Dihydrolipoyllysine-residue succinyltransferase] S-succinyldihydrolipoyllysine (R02570, EC 2.3.1.61). Catalysed by 2-oxoglutarate dehydrogenase E2 component (dihydrolipoamide succinyltransferase): 6897970.
6) Enzyme N6-(dihydrolipoyl)lysine <=> Enzyme N6-(lipoyl)lysine. Enzyme N6-(dihydrolipoyl)lysine + NAD+ <=> Enzyme N6-(lipoyl)lysine + NADH + H+ (R07618, EC 1.8.1.4). Catalysed by dihydrolipoyl dehydrogenase: 4813108.
7) Succinyl-CoA <=> Succinate. GTP + Succinate + CoA <=> GDP + Orthophosphate + Succinyl-CoA (R00432, EC 6.2.1.4). Catalysed by succinyl-CoA synthetase alpha subunit: Scsalpha1 (6900549), Scsalpha2 (6902103); succinyl-CoA synthetase beta subunit: ScsbetaG (4813460), ScsbetaA (6897672). Alternatively: ITP + Succinate + CoA <=> IDP + Orthophosphate + Succinyl-CoA (R00727, EC 6.2.1.4). Catalysed by succinyl-CoA synthetase alpha subunit: Scsalpha1, Scsalpha2; succinyl-CoA synthetase beta subunit: ScsbetaG, ScsbetaA.
8) Succinate <=> Fumarate. Quinone + Succinate <=> Hydroquinone + Fumarate (R02164, EC 1.3.5.1). Catalysed by succinate dehydrogenase (ubiquinone) flavoprotein subunit: SdhA (4803660), SdhAL (4813894); succinate dehydrogenase (ubiquinone) iron-sulfur subunit: SdhB (4803411), SdhBL (4815149); succinate dehydrogenase (ubiquinone) cytochrome b560 subunit: SdhC (4803140), SdhCL (6899191); succinate dehydrogenase (ubiquinone) membrane anchor subunit: SdhD (4801563).
9) Fumarate <=> (S)-Malate. (S)-Malate <=> Fumarate + H2O (R01082, EC 4.2.1.2). Catalysed by fumarate hydratase, class II: Fum4 (26532932), 4815973, Fum3 (6900541), Fum1 (6901846).
10) (S)-Malate <=> Oxaloacetate. (S)-Malate + NAD+ <=> Oxaloacetate + NADH + H+ (R00342, EC 1.1.1.37). Catalysed by malate dehydrogenase: Mdh1 (117184251); malate dehydrogenase: Mdh2 (4803189), 4813462, 4813696, 6898414, 6902316, 6902317.

[Pyruvate oxidation, pyruvate => acetyl-CoA (module M00307, complete in this genome)]
1) Pyruvate + Thiamin diphosphate => 2-(alpha-Hydroxyethyl)thiamine diphosphate. Pyruvate + Thiamin diphosphate <=> 2-(alpha-Hydroxyethyl)thiamine diphosphate + CO2 (R00014, EC 1.2.4.1). Catalysed by pyruvate dehydrogenase E1 component subunit alpha: 4815476, Pdha (4815688), 6902941; pyruvate dehydrogenase E1 component subunit beta: Pdhb (4801156).
2) 2-(alpha-Hydroxyethyl)thiamine diphosphate + Enzyme N6-(lipoyl)lysine <=> [Dihydrolipoyllysine-residue acetyltransferase] S-acetyldihydrolipoyllysine + Thiamin diphosphate (R03270, EC 1.2.4.1). Catalysed by pyruvate dehydrogenase E1 component subunit alpha: 4815476, Pdha, 6902941; pyruvate dehydrogenase E1 component subunit beta: Pdhb.
3) [Dihydrolipoyllysine-residue acetyltransferase] S-acetyldihydrolipoyllysine <=> Acetyl-CoA + Enzyme N6-(dihydrolipoyl)lysine. Acetyl-CoA + Enzyme N6-(dihydrolipoyl)lysine <=> CoA + [Dihydrolipoyllysine-residue acetyltransferase] S-acetyldihydrolipoyllysine (R02569, EC 2.3.1.12). Catalysed by pyruvate dehydrogenase E2 component (dihydrolipoyllysine-residue acetyltransferase): muc (4818036).
- Alternative to steps 1-3: Pyruvate => Acetyl-CoA. Pyruvate + CoA + NAD+ <=> Acetyl-CoA + CO2 + NADH + H+ (R00209, EC 1.2.1.104). Catalysed by pyruvate dehydrogenase E1 component subunit alpha: 4815476, Pdha, 6902941; pyruvate dehydrogenase E1 component subunit beta: Pdhb; dihydrolipoyl dehydrogenase: 4813108; pyruvate dehydrogenase E2 component (dihydrolipoyllysine-residue acetyltransferase): muc.
4) Enzyme N6-(dihydrolipoyl)lysine <=> Enzyme N6-(lipoyl)lysine. Reaction R07618 (4813108), as in step 6 of module M00009.

[Further reactions]
- Acetyl-CoA + Oxaloacetate <=> Citrate. ATP + Citrate + CoA <=> ADP + Orthophosphate + Acetyl-CoA + Oxaloacetate (R00352, EC 2.3.3.8). Catalysed by ATP citrate (pro-S)-lyase: ATPCL (4805659).
- Oxaloacetate => Phosphoenolpyruvate. GTP + Oxaloacetate <=> GDP + Phosphoenolpyruvate + CO2 (R00431, EC 4.1.1.32). Catalysed by phosphoenolpyruvate carboxykinase (GTP): Pepck2 (4804370), Pepck1 (4804371).
- Oxaloacetate => Phosphoenolpyruvate. ITP + Oxaloacetate <=> IDP + Phosphoenolpyruvate + CO2 (R00726, EC 4.1.1.32). Catalysed by phosphoenolpyruvate carboxykinase (GTP): Pepck2, Pepck1.
- Pyruvate => Oxaloacetate. ATP + Pyruvate + HCO3- <=> ADP + Orthophosphate + Oxaloacetate (R00344, EC 6.4.1.1). Catalysed by pyruvate carboxylase: PCB (4805429).

[Modules complete in this genome]
- Citrate cycle, first carbon oxidation, oxaloacetate => 2-oxoglutarate (M00010)
- Citrate cycle, second carbon oxidation, 2-oxoglutarate => oxaloacetate (M00011)
- Gluconeogenesis, oxaloacetate => fructose-6P (M00003)
- Citrate cycle (TCA cycle, Krebs cycle) (M00009)
- Pyruvate oxidation, pyruvate => acetyl-CoA (M00307)
